Reactions with no subsystem in Trueperella pyogenes MS249
Subsystem of AGORA2 Trueperella pyogenes MS249, a genome-scale metabolic model of Trueperella pyogenes MS249, version 2.01. It holds 15 reactions and 34 genes.

1. ATP synthase (four protons for one ATP) (ATPS4), EC 3.6.3.14
   ADP [cytosol] + 4 proton [extracellular space] + hydrogenphosphate [cytosol] => ATP [cytosol] + Water [cytosol] + 3 proton [cytosol]
   Genes: g.215043.CDS.846 and g.215043.CDS.273 and g.215043.CDS.22 and g.215043.CDS.235 and g.215043.CDS.220 and g.215043.CDS.589 and g.215043.CDS.224 and g.215043.CDS.795 and unknown gene

2. cytochrome oxidase bd (ubiquinol-8: 2 protons) (CYTBD), EC 1.10.3.14
   2 proton [cytosol] + 0.5 O2 [cytosol] + Ubiquinol-8 [cytosol] => Water [cytosol] + 2 proton [extracellular space] + Ubiquinone-8 [cytosol]
   Genes: (g.215043.CDS.1293 and g.215043.CDS.1461) or unknown genes and (g.215043.CDS.1951 or g.215043.CDS.768) and unknown genes and g.215043.CDS.1577 and unknown gene and g.215043.CDS.1710)

3. flavin reductase (NAD) (FLVRx), EC 1.5.1.36, 1.5.1.41
   proton + Nicotinamide adenine dinucleotide - reduced + Riboflavin => Nicotinamide adenine dinucleotide + Reduced riboflavin  (cytosol)
   Genes: g.215043.CDS.1453

4. ferredoxin oxidoreductase (FRDOr), EC 1.18.1.2
   Reduced ferredoxin + Nicotinamide adenine dinucleotide phosphate <=> Oxidized ferredoxin + proton + Nicotinamide adenine dinucleotide phosphate - reduced  (cytosol)
   Genes: g.215043.CDS.1365

5. hydrogenase (ubiquinone-8: 2 protons) (HYD1), EC 1.12.99.6
   Hydrogen [cytosol] + 2 proton [cytosol] + Ubiquinone-8 [cytosol] => 2 proton [extracellular space] + Ubiquinol-8 [cytosol]
   Genes: unknown genes and g.215043.CDS.1461 and unknown genes

6. NADH dehydrogenase (ubiquinone-8 ) (NADH5), EC 1.6.5.3
   proton + Nicotinamide adenine dinucleotide - reduced + Ubiquinone-8 => Nicotinamide adenine dinucleotide + Ubiquinol-8  (cytosol)
   Genes: g.215043.CDS.309

7. NADH dehydrogenase (ubiquinone-8 & 3.5 protons) (NADH6), EC 1.6.5.3
   4.5 proton [cytosol] + Nicotinamide adenine dinucleotide - reduced [cytosol] + Ubiquinone-8 [cytosol] => 3.5 proton [extracellular space] + Nicotinamide adenine dinucleotide [cytosol] + Ubiquinol-8 [cytosol]
   Genes: g.215043.CDS.1339 and g.215043.CDS.1570 and g.215043.CDS.1438 and g.215043.CDS.1342 and g.215043.CDS.1919 and g.215043.CDS.1130 and g.215043.CDS.1502 and g.215043.CDS.1775 and g.215043.CDS.1610 and g.215043.CDS.1103 and g.215043.CDS.1773 and g.215043.CDS.1708 and g.215043.CDS.1158 and g.215043.CDS.1776

8. cytochrome oxidase bd (menaquinol-8: 2 protons) (CYTBD2), EC 1.10.3.12
   2 proton [cytosol] + Menaquinol 8 [cytosol] + 0.5 O2 [cytosol] => Water [cytosol] + 2 proton [extracellular space] + Menaquinone 8 [cytosol]
   Genes: g.215043.CDS.1461 or g.215043.CDS.1293 or (g.215043.CDS.768 or g.215043.CDS.1951)

9. NADH dehydrogenase (menaquinone-8 & 0 protons) (NADH10), EC 1.6.5.3
   proton + Menaquinone 8 + Nicotinamide adenine dinucleotide - reduced => Menaquinol 8 + Nicotinamide adenine dinucleotide  (cytosol)
   Genes: g.215043.CDS.309

10. Dimethyl sulfoxide reductase (Menaquinol 8) (DMSOR1), EC 1.8.5.3
   Dimethyl sulfoxide + Menaquinol 8 => Dimethyl sulfide + Water + Menaquinone 8  (cytosol)
   Genes: g.215043.CDS.1941 and g.215043.CDS.1184 and g.215043.CDS.1832

11. biomass431
   0.0030965 10-Formyltetrahydrofolate + 0.0030965 2-Demethylmenaquinone 8 + 0.0030965 5-Methyltetrahydrofolate + 0.0030965 acyl carrier protein + 0.025011 Peptidoglycan polymer (n subunits) + 0.0030965 Adenosylcobalamin + 0.42793 L-alanine + 0.0030965 S-Adenosyl-L-methionine + 0.2467 L-arginine + 0.20083 L-asparagine + 0.20083 L-aspartate + 40.1102 ATP + 0.0030965 calcium(2+) + 0.0030965 Chloride + 0.010648 cardiolipin (tetraoctadecanoyl, n-C18:0) + 0.010648 cardiolipin (14-methyl-hexadecanoyl, anteiso-C17) + 0.010648 cardiolipin (15-methyl-hexadecanoyl, iso-C17) + 0.0030965 Coenzyme A + 0.0030965 Co2+ + 0.084104 CTP + 0.0030965 Cu2+ + 0.076146 L-cysteine + 0.012865 dATP + 0.019173 dCTP + 0.019173 dGTP + DNA replication + 0.012865 dTTP + 0.0030965 Flavin adenine dinucleotide oxidized + 0.0030965 Fe2+ + 0.0030965 Fe3+ + 0.21909 L-glutamine + 0.21909 L-glutamate + 0.50987 Glycine + 0.001806 glycerol teichoic acid (n=45), linked, unsubstituted + 0.001806 glycerol teichoic acid (n=45), linked, D-ala substituted + 0.001806 glycerol teichoic acid (n=45), linked, glucose substituted + 0.0030965 Reduced glutathione + 0.13541 GTP + 35.5403 Water + 0.079264 L-histidine + 0.2418 L-isoleucine + 0.0030965 potassium + 0.37539 L-leucine + 0.28544 L-lysine + 0.1278 L-methionine + 0.0030965 magnesium + 0.0030965 Mn2+ + 0.0030965 Menaquinone 8 + 0.0030965 Nicotinamide adenine dinucleotide + 0.0030965 Nicotinamide adenine dinucleotide phosphate + 0.010648 phosphatidylethanolamine (dioctadecanoyl, n-C18:0) + 0.010648 Phosphatidylethanolamine (14-methyl-hexadecanoyl, anteiso-C17) + 0.010648 Phosphatidylethanolamine (15-methyl-hexadecanoyl, iso-C17) + 0.010648 Phosphatidylglycerol (dioctadecanoyl, n-C18:0) + 0.010648 Phosphatidylglycerol (14-methyl-hexadecanoyl, anteiso-C17) + 0.010648 Phosphatidylglycerol (15-methyl-hexadecanoyl, iso-C17) + 0.15452 L-phenylalanine + 0.0030965 Protoheme + 0.18435 L-proline + Protein biosynthesis + 0.0030965 Putrescine + 0.0030965 Pyridoxal 5-phosphate + 0.0030965 Ubiquinone-8 + 0.0030965 Riboflavin + RNA transcription + 0.17946 L-serine + 0.0030965 Siroheme + 0.0030965 sulfate + 0.0030965 Spermidine + 0.001885 minor teichoic acid (acetylgalactosamine glucose phosphate, n=30) + 0.0030965 5,6,7,8-Tetrahydrofolate + 0.0030965 Thiamine diphosphate + 0.21107 L-threonine + 0.047202 L-tryptophan + 0.12068 L-tyrosine + 0.025011 Undecaprenyl diphosphate + 0.090832 UTP + 0.35223 L-valine + 0.0030965 Zinc => 0.025011 Peptidoglycan polymer (n-1 subunits) + 40 ADP + 0.0030965 apoprotein + Produced biomass + 0.0030965 Cobinamide + 0.0030965 5,6-Dimethylbenzimidazole + 40 proton + 39.9969 hydrogenphosphate + 0.48459 Diphosphate  (cytosol)

12. Trimethylamine N-oxide reductase (menaquinol 8) (TMAOR1), EC 1.6.6.9
   proton + Menaquinol 8 + Trimethylamine N-oxide => Water + Menaquinone 8 + trimethylamine  (cytosol)
   Genes: g.215043.CDS.1832 and g.215043.CDS.1184 and g.215043.CDS.1941

13. Dimethyl sulfoxide reductase (Demethylmenaquinol 8) (DMSOR2), EC 1.8.5.3
   2-Demethylmenaquinol 8 + Dimethyl sulfoxide => 2-Demethylmenaquinone 8 + Dimethyl sulfide + Water  (cytosol)
   Genes: g.215043.CDS.1832 and g.215043.CDS.1941 and g.215043.CDS.1184

14. NADH dehydrogenase (demethylmenaquinone-8 & 0 protons) (NADH9), EC 1.6.5.3
   2-Demethylmenaquinone 8 + proton + Nicotinamide adenine dinucleotide - reduced => 2-Demethylmenaquinol 8 + Nicotinamide adenine dinucleotide  (cytosol)
   Genes: g.215043.CDS.309

15. Trimethylamine N-oxide reductase (demethylmenaquinol 8) (TMAOR2), EC 1.6.6.9
   2-Demethylmenaquinol 8 + proton + Trimethylamine N-oxide => 2-Demethylmenaquinone 8 + Water + trimethylamine  (cytosol)
   Genes: g.215043.CDS.1184 and g.215043.CDS.1941 and g.215043.CDS.1832